# Multi-process regulation > SnRK1-kinase regulatory system > SnRK1-activating protein kinase (GRIK)

Organism: Triticum turgidum
Source: MapMan bin assignment (PLAZA 5.0)

Genes assigned to this bin (4):
TRITD1Av1G230250, TRITD4Bv1G013150, TRITD1Bv1G228010, TRITD4Av1G193120

Identifier: 27.3.2
Parent bin: Multi-process regulation > SnRK1-kinase regulatory system
